Organism: Paraneptunicella aestuarii NBU2194, genome GCF_019900845.1 (Gammaproteobacteria); 13 of 46 orthologous groups of one pathway present.

- Cas3, CRISPR-Cas type I system-associated endonuclease/helicase Cas3 (COG1203): KIH87_RS07295 (WP_232360872.1, 798 aa)
- Cmr4, CRISPR-Cas system type III CMR-effector complex subunit Cmr4, RAMP superfamily Cas7 group (COG1336): KIH87_RS08520 (WP_232361106.1, 317 aa), KIH87_RS11775 (WP_232358061.1, 759 aa)
- Csm3, CRISPR-Cas system type III CSM-effector complex subunit Csm3, RAMP superfamily Cas7 group (COG1337): KIH87_RS11770 (WP_232358060.1, 555 aa)
- Cas2, CRISPR/Cas system-associated endoribonuclease Cas2 (COG1343): KIH87_RS07310 (WP_232360875.1, 97 aa), KIH87_RS08490 (WP_232361100.1, 97 aa)
- Cas10, CRISPR/Cas system-associated protein Cas10, large subunit of type III CRISPR-Cas systems, contains HD superfamily nuclease domain (COG1353): KIH87_RS08510 (WP_232361104.1, 697 aa), KIH87_RS11780 (WP_232358062.1, 561 aa)
- Cmr1, CRISPR-Cas system type III CMR-effector complex subunit Cmr1, RAMP superfamily Cas7 group (COG1367): KIH87_RS08505 (WP_232361103.1, 460 aa)
- Cas4, CRISPR/Cas system-associated exonuclease Cas4, RecB family (COG1468): KIH87_RS07300 (WP_232360873.1, 217 aa)
- Cas1, CRISPR-Cas system-associated integrase Cas1 (COG1518): KIH87_RS07305 (WP_232360874.1, 340 aa), KIH87_RS08495 (WP_232361101.1, 1026 aa)
- Cmr6, CRISPR/Cas system CMR subunit Cmr6, Cas7 group, RAMP superfamily (COG1604): KIH87_RS08530 (WP_232361108.1, 353 aa)
- Cmr3, CRISPR-Cas system type III CMR-effector complex subunit Cmr3, RAMP superfamily Cas5 group (COG1769): KIH87_RS08515 (WP_232361105.1, 441 aa)
- Csa3, CRISPR-associated protein Csa3, CARF domain (COG3415): KIH87_RS00150 (WP_232359522.1, 342 aa), KIH87_RS03080 (WP_232360072.1, 342 aa), KIH87_RS03085 (WP_232360073.1, 136 aa), KIH87_RS04680 (WP_232357943.1, 342 aa), KIH87_RS17595 (WP_232359160.1, 342 aa)
- Cas7, CRISPR-Cas system type I effector complex subunit Cas7,  RAMP superfamily (COG3649): KIH87_RS07290 (WP_232360871.1, 293 aa)
- Csx10gr5, CRISPR-Cas system type II-D effector complex subunit Csx10, RAMP superfamily Cas5 group (COG5950): KIH87_RS11775 (WP_232358061.1, 759 aa)
Not found in this genome: Csm5 (COG1332), Csm2 (COG1421), Csx1 (COG1517), Csm4 (COG1567), Cas6 (COG1583), Cas5 (COG1688), Cas7 (COG1857), Cas3 (COG2254), Cmr5 (COG3337), Cas9 (COG3513), Csm6 (COG4006), Cas4 (COG4343), Cas6a (COG5551), Cas10d (COG5930), Cas12a (COG5931), Cas3f (COG5932), Cas5f (COG5933), Cas6e (COG5934), Cas6f (COG5935), Cas7f (COG5936), Cas8a4 (COG5937), Cas8b1 (COG5938), Cas8b2 (COG5939), Cas8b3 (COG5940), Cas8c (COG5941), Cas8e (COG5942), Cas8f (COG5943), Cas8g1 (COG5944), Csb1gr7 (COG5945), Csb5gr5 (COG5946), Csc1gr5 (COG5947), Csc2gr7 (COG5948), Cse2gr11 (COG5949)

Pathway or system: CRISPR-Cas system.
